Biotin metabolism - Ralstonia wenshanensis
KEGG pathway rwe00780
Organism: Ralstonia wenshanensis (Prokaryotes > Bacteria > Betaproteobacteria > Ralstonia)
Derived from the reference map by orthology, which does not show that the pathway is active here.
Only part of this genome's gene assignments is listed here.
Class: Metabolism > Metabolism of cofactors and vitamins

Biotin biosynthesis, pimeloyl-ACP/CoA => biotin (module M00123, complete in this genome)
1. Pimeloyl-[acyl-carrier protein] => 8-Amino-7-oxononanoate. Pimeloyl-[acyl-carrier protein] + L-Alanine <=> 8-Amino-7-oxononanoate + Acyl-carrier protein + CO2 (R10124, EC 2.3.1.47). Catalysed by 8-amino-7-oxononanoate synthase: bioF (KOL96_15125).
2. New starting compound: Pimeloyl-CoA => 8-Amino-7-oxononanoate. Pimeloyl-CoA + L-Alanine <=> 8-Amino-7-oxononanoate + CoA + CO2 (R03210, EC 2.3.1.47). Catalysed by 8-amino-7-oxononanoate synthase: bioF.
3. 8-Amino-7-oxononanoate => 7,8-Diaminononanoate. S-Adenosyl-L-methionine + 8-Amino-7-oxononanoate <=> S-Adenosyl-4-methylthio-2-oxobutanoate + 7,8-Diaminononanoate (R03231, EC 2.6.1.62). Catalysed by adenosylmethionine---8-amino-7-oxononanoate aminotransferase: bioA (KOL96_15120).
4. 7,8-Diaminononanoate => Dethiobiotin. ATP + 7,8-Diaminononanoate + CO2 <=> ADP + Orthophosphate + Dethiobiotin (R03182, EC 6.3.3.3). Catalysed by dethiobiotin synthetase: bioD (KOL96_15130).
5. Dethiobiotin => Biotin. Dethiobiotin + Sulfur donor + 2 S-Adenosyl-L-methionine + 2 e- + 2 H+ <=> Biotin + 2 L-Methionine + 2 5'-Deoxyadenosine (R01078, EC 2.8.1.6). Catalysed by biotin synthase: bioB (KOL96_08570).

Pimeloyl-ACP biosynthesis, BioC-BioH pathway, malonyl-ACP => pimeloyl-ACP (module M00572, partly present)
1. Malonyl-[acyl-carrier protein] => Malonyl-[acp] methyl ester. S-Adenosyl-L-methionine + Malonyl-[acyl-carrier protein] <=> S-Adenosyl-L-homocysteine + Malonyl-[acp] methyl ester (R09543, EC 2.1.1.197). Catalysed by malonyl-CoA O-methyltransferase: KOL96_09245.
2. Malonyl-[acp] methyl ester => 3-Ketoglutaryl-[acp] methyl ester. Malonyl-[acp] methyl ester + Malonyl-[acyl-carrier protein] <=> 3-Ketoglutaryl-[acp] methyl ester + CO2 + Acyl-carrier protein (R10115, EC 2.3.1.179, 2.3.1.41). Catalysed by 3-oxoacyl-[acyl-carrier-protein] synthase I: KOL96_09590; 3-oxoacyl-[acyl-carrier-protein] synthase II: fabF (KOL96_12630).
3. 3-Ketoglutaryl-[acp] methyl ester => 3-Hydroxyglutaryl-[acp] methyl ester. 3-Ketoglutaryl-[acp] methyl ester + NADPH + H+ <=> 3-Hydroxyglutaryl-[acp] methyl ester + NADP+ (R10116, EC 1.1.1.100). Catalysed by 3-oxoacyl-[acyl-carrier protein] reductase: KOL96_05630, KOL96_05930, KOL96_10160, fabG (KOL96_12620), KOL96_18115, KOL96_18850.
4. 3-Hydroxyglutaryl-[acp] methyl ester => Enoylglutaryl-[acp] methyl ester. 3-Hydroxyglutaryl-[acp] methyl ester <=> Enoylglutaryl-[acp] methyl ester + H2O (R10117, EC 4.2.1.59). Catalysed by 3-hydroxyacyl-[acyl-carrier-protein] dehydratase: fabZ (KOL96_14630).
5. Enoylglutaryl-[acp] methyl ester => Glutaryl-[acp] methyl ester. Enoylglutaryl-[acp] methyl ester + NADPH + H+ <=> Glutaryl-[acp] methyl ester + NADP+ (R10118, EC 1.3.1.10). Catalysed by enoyl-[acyl-carrier protein] reductase I: fabI (KOL96_13120).
6. Glutaryl-[acp] methyl ester => 3-Ketopimeloyl-[acp] methyl ester. Glutaryl-[acp] methyl ester + Malonyl-[acyl-carrier protein] <=> 3-Ketopimeloyl-[acp] methyl ester + CO2 + Acyl-carrier protein (R10119, EC 2.3.1.179, 2.3.1.41). Catalysed by 3-oxoacyl-[acyl-carrier-protein] synthase I: KOL96_09590; 3-oxoacyl-[acyl-carrier-protein] synthase II: fabF.
7. 3-Ketopimeloyl-[acp] methyl ester => 3-Hydroxypimeloyl-[acp] methyl ester. 3-Ketopimeloyl-[acp] methyl ester + NADPH + H+ <=> 3-Hydroxypimeloyl-[acp] methyl ester + NADP+ (R10120, EC 1.1.1.100). Catalysed by 3-oxoacyl-[acyl-carrier protein] reductase: KOL96_05630, KOL96_05930, KOL96_10160, fabG, KOL96_18115, KOL96_18850.
8. 3-Hydroxypimeloyl-[acp] methyl ester => Enoylpimeloyl-[acp] methyl ester. 3-Hydroxypimeloyl-[acp] methyl ester <=> Enoylpimeloyl-[acp] methyl ester + H2O (R10121, EC 4.2.1.59). Catalysed by 3-hydroxyacyl-[acyl-carrier-protein] dehydratase: fabZ.
9. Enoylpimeloyl-[acp] methyl ester => Pimeloyl-[acyl-carrier protein] methyl ester. Enoylpimeloyl-[acp] methyl ester + NADPH + H+ <=> Pimeloyl-[acyl-carrier protein] methyl ester + NADP+ (R10122, EC 1.3.1.10). Catalysed by enoyl-[acyl-carrier protein] reductase I: fabI.
10. Pimeloyl-[acyl-carrier protein] methyl ester => Pimeloyl-[acyl-carrier protein]. Reaction R09725.

Further reactions
* 8-Amino-7-(carboxyamino)nonanoate => Dethiobiotin. 8-Amino-7-(carboxyamino)nonanoate + ATP <=> Dethiobiotin + ADP + Orthophosphate (R12934, EC 6.3.3.3). Catalysed by dethiobiotin synthetase: bioD.
* Biotin => Biotinyl-5'-AMP. ATP + Biotin <=> Diphosphate + Biotinyl-5'-AMP (R01074, EC 6.3.4.15). Catalysed by BirA family transcriptional regulator, biotin operon repressor / biotin---[acetyl-CoA-carboxylase] ligase: KOL96_08820.
* Biotinyl-5'-AMP => Holo-[carboxylase]. Biotinyl-5'-AMP + Apo-[carboxylase] <=> AMP + Holo-[carboxylase] (R05145, EC 6.3.4.15). Catalysed by BirA family transcriptional regulator, biotin operon repressor / biotin---[acetyl-CoA-carboxylase] ligase: KOL96_08820.

Modules complete in this genome
* Biotin biosynthesis, pimeloyl-ACP/CoA => biotin (M00123)
